Pathway: Sulfur relay system - Corynebacterium glaucum
KEGG pathway cgv04122
Organism: Corynebacterium glaucum (Prokaryotes > Bacteria > Actinomycetota > Corynebacterium)
The steps and any description are KEGG's general ones. This genome's genes are matched to them by orthology.
Class: Genetic Information Processing > Folding, sorting and degradation

[Interactions and regulation (reference wiring, genes placed by orthology)]
* iscS activates sseA1/sseA2.
* iscS activates moeZ.

[Genes]
* iscS (CGLAU_05390): Cysteine desulfurase [K04487; EC 2.8.1.7]
* sseA1 (CGLAU_02650): Putative thiosulfate sulfurtransferase SseA [K01011; EC 2.8.1.1, 2.8.1.2]
* sseA2 (CGLAU_11100): 3-mercaptopyruvate sulfurtransferase [K01011; EC 2.8.1.1, 2.8.1.2]
* mnmA (CGLAU_05435): tRNA-specific 2-thiouridylase MnmA [K00566; EC 2.8.1.13]
* moeZ (CGLAU_03055): putative adenylyltransferase/sulfurtransferase MoeZ [K21147; EC 2.7.7.80, 2.7.7.-, 2.8.1.11, 2.8.1.-]
* thiS (CGLAU_03090): Sulfur carrier protein ThiS [K03154]
